Triacylglycerol biosynthesis in Saccharothrix carnea

Class: Glycerolipid metabolism. Proteins placed by automatic annotation (unreviewed entries).

Member: diacylglycerol O-acyltransferase (EC 2.3.1.20). Genes: B0I31_113182 (A0A2P8I218), B0I31_108212 (A0A2P8I5M9), B0I31_101881 (A0A2P8IJJ6)
  an acyl-CoA + a 1,2-diacyl-sn-glycerol = a triacyl-sn-glycerol + CoA [RHEA:10868]
